A KEGG organism pathway
Organism: Enterococcus saccharolyticus (Prokaryotes > Bacteria > Bacilli > Enterococcus)
Projected from a reference pathway through KEGG orthologs, so not all of it need apply to this organism.
Only part of this genome's gene assignments is listed here.

Reactions:
- Malonyl-CoA + Acyl-carrier protein => Malonyl-[acyl-carrier protein]. Malonyl-CoA + Acyl-carrier protein <=> CoA + Malonyl-[acyl-carrier protein] (R01626, EC 2.3.1.39). Catalysed by [acyl-carrier-protein] S-malonyltransferase: fabD (ACMHDP_00975).
- Apo-[acyl-carrier protein] => Acyl-carrier protein. CoA + Apo-[acyl-carrier protein] <=> Adenosine 3',5'-bisphosphate + Acyl-carrier protein (R01625, EC 2.7.8.7). Catalysed by holo-[acyl-carrier protein] synthase: acpS (ACMHDP_10580).

Name of this pathway: Mycolic acid biosynthesis - Enterococcus saccharolyticus
KEGG pathway esy00074
Class: Metabolism > Lipid metabolism
